FMN biosynthesis in Ruficoccus amylovorans

Class: Cofactor biosynthesis. Proteins placed by automatic annotation (unreviewed entries).

Sub-pathway: FMN from riboflavin (ATP route)
Step 1 of 1: riboflavin kinase (EC 2.7.1.26); FAD synthase (EC 2.7.7.2). Genes: ribF (H5P28_04990, A0A842HAV9)
  riboflavin + ATP = FMN + ADP + H(+) [RHEA:14357]
  FMN + ATP + H(+) = FAD + diphosphate [RHEA:17237]
